Organism: Sequoiadendron giganteum
Source: MapMan bin assignment (PLAZA 5.0)

Genes assigned to this bin (6):
SEGI_17448, SEGI_21520, SEGI_09437, SEGI_15601, SEGI_22894, SEGI_25252

MapMan bin: Protein modification > phosphorylation > protein tyrosine phosphatase (PTP) superfamily > atypical PTP phosphatase (PFA-DSP)
Identifier: 18.4.24.4
Parent bin: Protein modification > phosphorylation > protein tyrosine phosphatase (PTP) superfamily
